# Salmonella enterica subsp. enterica serovar Enteritidis str. EC20120686

Carbohydrate-active enzymes of this genome, by CAZy family (locus or protein name [GenBank protein]).
Taxonomy ID: 1412607
Lineage: cellular organisms; Bacteria; Pseudomonadati; Pseudomonadota; Gammaproteobacteria; Enterobacterales; Enterobacteriaceae; Salmonella; Salmonella enterica; Salmonella enterica subsp. enterica; Salmonella enterica subsp. enterica serovar Enteritidis
Glycoside Hydrolases (GH) in 46 proteins; GlycosylTransferases (GT) in 43 proteins; Carbohydrate Esterases (CE) in 3 proteins; Carbohydrate-Binding Modules (CBM) in 12 proteins

GH1
  AV85_20680 [AHT00080.1]
  AV85_16530 [AHS99377.1]
GH3
  AV85_12220 [AHS98649.1]
  AV85_10645 [AHS98380.1]
GH4
  AV85_23550 [AHT00541.1]
  AV85_09985 [AHS98267.1]
GH8
  AV85_19745 [AHS99921.1]
GH13
  AV85_06060 [AHS97595.1]
  AV85_24285 [AHT00670.1]
  AV85_20040 (MalS) [AHS99971.1]
  AV85_08665 [AHS98033.1]
GH18+CBM5
  AV85_00095 [AHS96592.1]
GH19
  AV85_06710 (fragment) [AHS97706.1]
GH19+CBM73
  AV85_01360 [AHS96812.1]
GH23
  AV85_14505 [AHS99024.1]
  AV85_25080 [AHT00790.1]
  AV85_15535 [AHS99200.1]
  AV85_07160 (EmtA) [AHS97778.1]
  AV85_16905 (MltC) [AHS99439.1]
GH23+CBM50+CBM50
  AV85_01495 (MltD) [AHS96833.1]
GH24
  AV85_19670 (fragment) [AHS99909.1]
  AV85_06620 [AHS97693.1]
GH31
  AV85_00230 [AHS96615.1]
  AV85_22020 [AHT00293.1]
  AV85_20510 [AHT00058.1]
GH33
  AV85_10395 [AHS98340.1]
GH37
  AV85_07175 (TreA) [AHS97781.1]
  AV85_19660 (TreF) [AHS99907.1]
GH43
  AV85_00875 [AHS96725.1]
GH73
  AV85_10800 (FlgJ) [AHS98408.1]
  AV85_20030 [AHS99970.1]
GH77
  AV85_19185 (MalQ) [AHS99820.1]
GH102
  AV85_16170 (MltA) [AHS99315.1]
GH103
  AV85_15280 [AHS99152.1]
GH105
  AV85_06345 [AHS97642.1]
GH108
  AV85_00085 [AHS96590.1]
  AV85_08115 [AHS97935.1]
GH127
  AV85_20120 [AHS99986.1]
GH186
  AV85_10980 (MdoG) [AHS98440.1]
  AV85_08305 (MdoD) [AHS97969.1]
GHnc
  AV85_20800 [AHT00099.1]
GT1
  AV85_14935 [AHS99098.1]
GT2
  AV85_20290 [AHT00017.1]
  AV85_11780 [AHS98571.1]
  AV85_10975 [AHS98439.1]
  AV85_03000 [AHS97096.1]
  AV85_11925 [AHS98597.1]
  AV85_19755 (BcsA) [AHS99923.1]
  AV85_11790 [AHS98573.1]
  AV85_12895 [AHS98761.1]
  AV85_13460 (short fragment) [AHS98857.1]
  AV85_11945 [AHS98601.1]
GT4
  AV85_11785 [AHS98572.1]
  AV85_11900 [AHS98592.1]
  AV85_20365 [AHT00032.1]
  AV85_11865 [AHS98587.1]
  AV85_20350 [AHT00029.1]
  AV85_20325 [AHT00024.1]
GT5
  AV85_19290 (GlgA) [AHS99841.1]
GT8
  AV85_20345 [AHT00028.1]
  AV85_20340 [AHT00027.1]
GT9
  AV85_20370 [AHT00033.1]
  AV85_20315 [AHT00022.1]
  AV85_20310 [AHT00021.1]
GT19
  AV85_01340 (LpxB) [AHS96808.1]
GT20
  AV85_06250 [AHS97626.1]
GT26
  AV85_21495 [AHT00217.1]
GT28
  AV85_00755 (MurG) [AHS96703.1]
GT30
  AV85_20375 [AHT00034.1]
GT35
  AV85_19285 [AHS99840.1]
  AV85_19190 [AHS99821.1]
GT51
  AV85_14290 [AHS98987.1]
  AV85_19070 (MrcA) [AHS99800.1]
  AV85_01125 (MrcB) [AHS96768.1]
  AV85_18095 (MtgA) [AHS99641.1]
GT56
  AV85_21485 [AHT00215.1]
GT73
  AV85_20330 [AHT00025.1]
GT83
  AV85_12910 (ArnT) [AHS98764.1]
GT119
  AV85_00750 [AHS96702.1]
  AV85_03410 [AHS97169.1]
GT120
  AV85_21490 [AHT00216.1]
GT121
  AV85_20320 [AHT00023.1]
GTnc
  AV85_11935 [AHS98599.1]
  AV85_22820 [AHT00423.1]
CE8
  AV85_04195 [AHS97288.1]
CE9
  AV85_03665 (NagA) [AHS97205.1]
CE11
  AV85_00785 (LpxC) [AHS96709.1]
CBM34+GH13
  AV85_02165 [AHS96948.1]
CBM48+GH13
  AV85_19305 [AHS99844.1]
  AV85_08670 [AHS98034.1]
  AV85_19300 [AHS99843.1]
  AV85_08660 [AHS98032.1]
CBM50
  AV85_15780 (NlpD) [AHS99246.1]
  AV85_06455 [AHS97663.1]
  AV85_16455 [AHS99363.1]
  AV85_15055 [AHS99119.1]